Organism: Arabidopsis thaliana
Source: MapMan bin assignment (MapMan store resource 532)

Genes assigned to this bin (4):
GGT2 GGT1 GGT4 GGT3

MapMan bin: Protein homeostasis > proteolysis > threonine-type peptidase activities > T3-class gamma-glutamyl transpeptidase (GGT)
Identifier: 19.4.4.1
Parent bin: Protein homeostasis > proteolysis > threonine-type peptidase activities
